A KEGG organism pathway
Organism: Cytobacillus gottheilii (Prokaryotes > Bacteria > Bacilli > Cytobacillus)
Genes are placed on KEGG's reference pathway by orthology. The organism may not use every step.
Only part of this genome's gene assignments is listed here.

## Reactions
- trans,trans-Farnesyl diphosphate => Presqualene diphosphate. 2 trans,trans-Farnesyl diphosphate <=> Diphosphate + Presqualene diphosphate (R00702, EC 2.5.1.21). Catalysed by farnesyl-diphosphate farnesyltransferase: J1899_04780.
- Presqualene diphosphate => Squalene. Presqualene diphosphate + NADPH + H+ <=> Diphosphate + Squalene + NADP+ (R02872, EC 2.5.1.21). Catalysed by farnesyl-diphosphate farnesyltransferase: J1899_04780.

The pathway described above: Steroid biosynthesis - Cytobacillus gottheilii
KEGG pathway cgot00100
Class: Metabolism > Lipid metabolism
